A KEGG organism pathway
Organism: Paenibacillus larvae (Prokaryotes > Bacteria > Bacilli > Paenibacillus)
Derived from the reference map by orthology, which does not show that the pathway is active here.

[Genes]
  secDF (ERIC2_c27930): protein translocase subunit SecDF [K03072]
  secF (ERIC2_c27920): protein translocase subunit SecF [K03074]
  secE (ERIC2_c38651): preprotein translocase, SecE subunit [K03073]
  ERIC2_c02650: hypothetical protein [K03075]
  secY (ERIC2_c38300): protein translocase subunit SecY [K03076]
  ERIC2_c27980: preprotein translocase subunit YajC-like protein [K03210]
  yidC (ERIC2_c41270): membrane protein insertase YidC [K03217]
  secA (ERIC2_c01190): protein translocase subunit SecA [K03070; EC 7.4.2.8]
  ftsY (ERIC2_c22010): cell division protein, FtsY-like protein [K03110]
  ffh (ERIC2_c21990): signal recognition particle protein Ffh [K03106; EC 3.6.5.4]
  ERIC2_c03630: twin-arginine translocation protein, TatA/E family subunit [K03116]
  tatA (ERIC2_c11820): Sec-independent protein translocase protein TatA [K03116]
  tatC (ERIC2_c03640): Sec-independent protein translocase protein TatC [K03118]

Name of this pathway: Bacterial secretion system - Paenibacillus larvae
KEGG pathway plv03070
Class: Environmental Information Processing > Membrane transport
